Protein homeostasis > ubiquitin-proteasome system > ubiquitin-fold protein conjugation > ubiquitin conjugation (ubiquitylation) > ubiquitin-ligase E3 activities > RBR-type E3 ligase activities > plant-specific E3 ubiquitin ligase (RSL/RFA)
Digitaria exilis, MapMan bin assignment (PLAZA 5.0)

Identifier: 19.2.2.1.4.4.4
Parent bin: Protein homeostasis > ubiquitin-proteasome system > ubiquitin-fold protein conjugation > ubiquitin conjugation (ubiquitylation) > ubiquitin-ligase E3 activities > RBR-type E3 ligase activities

Genes assigned to this bin (12):
Dexi6B01G0013500, Dexi6A01G0015220, Dexi6B01G0013540, Dexi2A01G0017680, Dexi6A01G0015210, Dexi2A01G0017660, Dexi6A01G0015230, Dexi2B01G0017310, Dexi2A01G0018380, Dexi2A01G0017690, Dexi2B01G0016660, Dexi6A01G0015290
